Quorum sensing - Mycolicibacterium sp. HK-90
KEGG pathway myh02024
Organism: Mycolicibacterium sp. HK-90 (Prokaryotes > Bacteria > Actinomycetota > Mycolicibacterium)
The steps and any description are KEGG's general ones. This genome's genes are matched to them by orthology.
Class: Cellular Processes > Cellular community - prokaryotes

[Genes]
  QU592_15235: anthranilate synthase component I [K01657; EC 4.1.3.27]
  QU592_13405: 3-deoxy-7-phosphoheptulonate synthase [K01626; EC 2.5.1.54]
  QU592_18645: 3-deoxy-7-phosphoheptulonate synthase class II [K01626; EC 2.5.1.54]
  QU592_24280: response regulator [K07667]
  QU592_07485: glutamate decarboxylase [K01580; EC 4.1.1.15]
  QU592_08300: ABC transporter substrate-binding protein [K02055]
  QU592_30235: extracellular solute-binding protein [K02055]
  QU592_08310: ABC transporter permease [K02053]
  QU592_30225: ABC transporter permease subunit [K02053]
  QU592_08305: ABC transporter permease [K02054]
  QU592_30230: ABC transporter permease subunit [K02054]
  QU592_08315: ABC transporter ATP-binding protein [K02052]
  QU592_30220: ABC transporter ATP-binding protein [K02052]
  QU592_15500: branched-chain amino acid ABC transporter substrate-binding protein [K01999]
  QU592_21345: ABC transporter substrate-binding protein [K01999]
  QU592_15505: branched-chain amino acid ABC transporter permease [K01997]
  QU592_15510: branched-chain amino acid ABC transporter permease [K01998]
  QU592_15515: ABC transporter ATP-binding protein [K01995]
  QU592_15520: ABC transporter ATP-binding protein [K01996]
  QU592_10815: N-acyl homoserine lactonase family protein [K13075; EC 3.1.1.81]
  QU592_11310: long-chain fatty acid--CoA ligase [K01897; EC 6.2.1.3]
  QU592_18690: long-chain fatty acid--CoA ligase [K01897; EC 6.2.1.3]
  QU592_19060: long-chain fatty acid--CoA ligase [K01897; EC 6.2.1.3]
  QU592_02920: Crp/Fnr family transcriptional regulator [K10914]
  crp (QU592_28295): (GenBank) cAMP-activated global transcriptional regulator CRP [K10914]
  ribD (QU592_14430): (GenBank) bifunctional diaminohydroxyphosphoribosylaminopyrimidine deaminase/5-amino-6-(5-phosphoribosylamino)uracil reductase RibD [K11752; EC 3.5.4.26, 1.1.1.193]
  QU592_10810: ABC transporter substrate-binding protein [K02035]
  QU592_13765: ABC transporter substrate-binding protein [K02035]
  QU592_14570: ABC transporter substrate-binding protein [K02035]
  QU592_19495: ABC transporter substrate-binding protein [K02035]
  QU592_28045: ABC transporter substrate-binding protein [K02035]
  QU592_10800: ABC transporter permease [K02033]
  QU592_19500: ABC transporter permease [K02033]
  QU592_28040: ABC transporter permease [K02033]
  QU592_10795: ABC transporter permease [K02034]
  QU592_19505: ABC transporter permease [K02034]
  QU592_28035: ABC transporter permease [K02034]
  QU592_10790: ABC transporter ATP-binding protein [K02031]
  QU592_19510: ABC transporter ATP-binding protein [K02031]
  QU592_28030: ABC transporter ATP-binding protein [K02031]
  QU592_28025: ATP-binding cassette domain-containing protein [K02032]
  yidC (QU592_31185): (GenBank) membrane protein insertase YidC [K03217]
  secE (QU592_06230): (GenBank) preprotein translocase subunit SecE [K03073]
  secG (QU592_14545): (GenBank) preprotein translocase subunit SecG [K03075]
  secY (QU592_06850): (GenBank) preprotein translocase subunit SecY [K03076]
  yajC (QU592_13750): (GenBank) preprotein translocase subunit YajC [K03210]
  secA (QU592_09120): (GenBank) preprotein translocase subunit SecA [K03070; EC 7.4.2.8]
  secA2 (QU592_17100): (GenBank) accessory Sec system translocase SecA2 [K03070; EC 7.4.2.8]
  ftsY (QU592_11410): (GenBank) signal recognition particle-docking protein FtsY [K03110]
  ffh (QU592_11435): (GenBank) signal recognition particle protein [K03106; EC 3.6.5.4]
